Propanoyl-CoA degradation in Jannaschia seohaensis

Class: Metabolic intermediate metabolism. Proteins placed by automatic annotation (unreviewed entries).

Sub-pathway: succinyl-CoA from propanoyl-CoA
Step 1 of 3: propionyl-CoA carboxylase (EC 6.4.1.3). Genes: BCF38_10735 (A0A2Y9AUX9)
  propanoyl-CoA + hydrogencarbonate + ATP = (S)-methylmalonyl-CoA + ADP + phosphate + H(+) [RHEA:23720]
